Glycine cleavage in Psychroserpens ponticola MSW6

Genome GCF_023556315.2 (Bacteroidota); 5 of 5 orthologous groups present.

- GcvP1, Glycine cleavage system protein P (pyridoxal-binding), N-terminal domain (COG0403; EC 1.4.4.2): MUN68_RS13060 (WP_249995999.1, 949 aa)
  N(6)-[(R)-lipoyl]-L-lysyl-[glycine-cleavage complex H protein] + glycine + H(+) = N(6)-[(R)-S(8)-aminomethyldihydrolipoyl]-L-lysyl-[glycine-cleavage complex H protein] + CO2
- GcvP2, Glycine cleavage system protein P (pyridoxal-binding), C-terminal domain (COG1003; EC 1.4.4.2): MUN68_RS13060 (WP_249995999.1, 949 aa)
  N(6)-[(R)-lipoyl]-L-lysyl-[glycine-cleavage complex H protein] + glycine + H(+) = N(6)-[(R)-S(8)-aminomethyldihydrolipoyl]-L-lysyl-[glycine-cleavage complex H protein] + CO2
- GcvT, Glycine cleavage system protein T (aminomethyltransferase) (COG0404; EC 2.1.2.10): MUN68_RS05780 (WP_249995716.1, 356 aa)
  N(6)-[(R)-S(8)-aminomethyldihydrolipoyl]-L-lysyl-[protein] + (6S)-5,6,7,8-tetrahydrofolate = N(6)-[(R)-dihydrolipoyl]-L-lysyl-[protein] + (6R)-5,10-methylene-5,6,7,8-tetrahydrofolate + NH4(+)
- GcvH, Glycine cleavage system protein H (lipoate-binding) (COG0509): MUN68_RS00795 (WP_249996467.1, 126 aa)
- Lpd, Dihydrolipoyl dehydrogenase (COG1249; EC 1.8.1.4): MUN68_RS05950 (WP_249995748.1, 458 aa), MUN68_RS10255 (WP_249996643.1, 466 aa)
  N(6)-[(R)-dihydrolipoyl]-L-lysyl-[protein] + NAD(+) = N(6)-[(R)-lipoyl]-L-lysyl-[protein] + NADH + H(+)
